Folate biosynthesis in unclassified Roseburia (metagenomic species pangenome msp_0805)
Subsystem of Gut microbiome atlas model msp_0805, a genome-scale metabolic model of unclassified Roseburia (metagenomic species pangenome msp_0805). It holds 9 reactions.
The model file names no subsystems; reactions are grouped by the subsystem or pathway that their identifiers have in BiGG, VMH, KEGG or MetaCyc, so a group may be only a fragment of its pathway.

1. GTP 7,8-8,9-dihydrolase (rxn00302), EC 3.5.4.16
   H2O + GTP => Formamidopyrimidine nucleoside triphosphate  (cytosol)

2. Formamidopyrimidine nucleoside triphosphate 7,8-8,9-dihydrolase (rxn03419), EC 3.5.4.16
   H2O + Formamidopyrimidine nucleoside triphosphate <=> Formate + H+ + 2,5-Diaminopyrimidine nucleoside triphosphate  (cytosol)

3. GTP 7,8-8,9-dihydrolase (rxn03421), EC 3.5.4.16, 6.-.-.-
   2,5-Diaminopyrimidine nucleoside triphosphate <=> 2,5-Diamino-6-(5'-triphosphoryl-3',4'-trihydroxy-2'-oxopentyl)- amino-4-oxopyrimidine  (cytosol)

4. 2-Amino-4-hydroxy-6-(erythro-1,2,3-trihydroxypropyl) (rxn03174), EC 3.5.4.16
   2,5-Diamino-6-(5'-triphosphoryl-3',4'-trihydroxy-2'-oxopentyl)- amino-4-oxopyrimidine => H2O + 7,8-Dihydroneopterin 3'-triphosphate  (cytosol)

5. 2-Amino-4-hydroxy-6-(erythro-1,2,3-trihydroxypropyl) (rxn03167), EC 3.1.3.1
   3 H2O + 7,8-Dihydroneopterin 3'-triphosphate => 3 Phosphate + 3 H+ + Dihydroneopterin  (cytosol)

6. 2-Amino-4-hydroxy-6-(D-erythro-1,2,3-trihydroxypropyl)-7,8- (rxn02504), EC 4.1.2.25
   Dihydroneopterin <=> Glycolaldehyde + 6-hydroxymethyl dihydropterin  (cytosol)

7. ATP:2-amino-4-hydroxy-6-hydroxymethyl-7,8-dihydropteridine (rxn02503), EC 2.7.6.3
   ATP + 6-hydroxymethyl dihydropterin => AMP + 2-Amino-4-hydroxy-6-hydroxymethyl-7-8-dihydropteridinediphosphate  (cytosol)

8. Tetrahydrofolate:L-glutamate gamma-ligase (ADP-forming) (rxn00689), EC 6.3.2.17
   ATP + L-Glutamate + Tetrahydrofolate => ADP + Phosphate + H+ + THF-L-glutamate  (cytosol)

9. 7,8-dihydropteroate:L-glutamate ligase (ADP-forming) (rxn01603), EC 6.3.2.12, 6.3.2.17
   ATP + L-Glutamate + Dihydropteroate => ADP + Phosphate + H+ + Dihydrofolate  (cytosol)